Amino acid and derivative metabolism

Organism: Rattus norvegicus
Source: Reactome R-RNO-71291; GO: primary metabolic process (GO:0044238)

Inferred computationally, by protein orthology, from the curated human pathway; names of forms and residue numbers follow that pathway's proteins.

Part of: Metabolism
Sub-pathways:
- Glutamate and glutamine metabolism
- Tryptophan catabolism
- Alanine metabolism
- Threonine catabolism
- Glyoxylate metabolism and glycine degradation
- Carnitine synthesis
- Metabolism of polyamines
- Serine metabolism
- Proline catabolism
- Sulfur amino acid metabolism
- Selenoamino acid metabolism
- Metabolism of amine-derived hormones
- Aspartate and asparagine metabolism
- Branched-chain amino acid catabolism
- Lysine catabolism
- Histidine catabolism
- Phenylalanine and tyrosine metabolism
- Choline catabolism
- Melanin biosynthesis
- Urea cycle
- Creatine metabolism

Evidence (PubMed): 2205732, 371355, 1094924

Members (sub-pathways included) (241): A0A0G2JUZ5, A0A8I5ZNE7, A0A8I6ADL4, A0A8I6AHX1, A0A8I6AVR1, A1A5S4, AC132020.1, Aadat, Aanat, Aass, Acad8, Acadsb, Acat1, Adi1, Ado, Adrm1, Agmat, Agxt, Agxt2, Ahcy, Aldh18a1, Aldh4a1, Aldh6a1, Aldh7a1, Aldh9a1, Amd1, Amdhd1, Amt, Aoc1, Arg1, Arg2, Asl, Asmt, Asns, Aspa, Aspg, Asrgl1, Auh, Azin1, Azin2, B0BNJ4, B1WBU6, Bbox1, Bcat1, Bcat2, Bckdha, Bckdhb, Bckdk, Bhmt, Bhmt2, Carnmt1, Carns1, Cav1, Cbs, Cdo1, Cga, Chdh, Ckb, Ckm, Ckmt1, Ckmt2, Cps1, Crat, Crym, Cth, D3Z8W0, D3ZHV7, D4A7X5, Dao, Dbh, Dbt, Dct, Ddc, Ddo, Dhtkd1, Dio1, Dio2, Dio3, Dld, Dlst, Dmgdh, Duox1, Duox2, Duoxa1, Duoxa2, Echs1, Enoph1, F7FDQ5, Fah, Fmo1, Folh1, Ftcd, Gadl1, Gamt, Gatm, Gcdh, Gcsh, Gls, Gls2, Glud1, Glul, Glyat, Gnmt, Got1, Got2, Gpt, Gpt2, Grhpr, Gstz1, Haao, Hal, Hao1, Hdc, Hgd, Hibadh, Hibch, Hpd, Hsd17b10, Hykk, Ido1, Ido2, Il4i1, Ivd, Iyd, Kgd4, Kmo, Kyat1, Kynu, Mat1a, Mccc1, Mccc2, Mpst, Mri1, Mtap, Mtr, Mtrr, Naalad2, Nags, Nat8l, Nqo1, Oat, Oaz1, Oaz2, Oaz3, Oca2, Odc1, Ogdh, Otc, Pah, Pcbd1, Phgdh, Phykpl, Pipox, Pnmt, Prodh1, Prodh2, Psat1, Psma1, Psma2, Psma3, Psma4, Psma5, Psma6, Psma7, Psmb1, Psmb2, Psmb3, Psmb4, Psmb5, Psmb6, Psmb6l1, Psmb7, Psmc1, Psmc2, Psmc3, Psmc4, Psmc5, Psmd1, Psmd11, Psmd12, Psmd13, Psmd2, Psmd6, Psmd7, Psmd8, Psph, Pycr1, Pycr2, Pycr3, Q4V8E2, Qdpr, Rida, Rimkla, Rimklb, Sardh, Sat1, Scly, Sds, Serinc1, Serinc2, Serinc4, Serinc5, Shmt1, Sirt5, Slc22a4, Slc25a10, Slc25a12, Slc25a13, Slc25a15, Slc25a21, Slc36a4, Slc3a2, Slc44a1, Slc44a2, Slc45a2, Slc5a5, Slc6a11, Slc6a12, Slc6a7, Slc6a8, Slc7a5, Sqor, Srm, Srr, Suox, Taf7, Tat, Tdo2, Th, Tmlhe, Tph1, Tph2, Tpo, Tshb, Tst, Txn2, Txndc11, Txnrd1, Tyr, Tyrp1, Uroc1